Organism: Klebsiella variicola 342, genome GCF_000019565.1 (Gammaproteobacteria); 15 of 16 orthologous groups of one pathway present.

- GltA, Citrate synthase (COG0372; EC 2.3.3.16): KPK_RS18210 (WP_008805683.1, 427 aa), KPK_RS19465 (WP_012542569.1, 434 aa)
- AcnA, Aconitase A (COG1048; EC 4.2.1.3): KPK_RS15065 (WP_012542048.1, 890 aa), KPK_RS22410 (WP_012542897.1, 761 aa)
- AcnB, Aconitase B (COG1049; EC 4.2.1.3): KPK_RS21880 (WP_008807407.1, 865 aa)
- Icd, Isocitrate dehydrogenase (COG0538; EC 1.1.1.42): KPK_RS16135 (WP_012542208.1, 416 aa)
- LeuB, Isocitrate dehydrogenase (COG0473; EC 1.1.1.42): KPK_RS15160 (WP_008807772.1, 362 aa), KPK_RS16785 (WP_012542279.1, 361 aa), KPK_RS22105 (WP_008807444.1, 363 aa)
- SucA, 2-oxoglutarate dehydrogenase complex, dehydrogenase (E1) component (COG0567; EC 1.2.4.2): KPK_RS18185 (WP_008805687.1, 935 aa)
- SucD, Succinyl-CoA synthetase, alpha subunit (COG0074; EC 6.2.1.5): KPK_RS18170 (WP_004885990.1, 289 aa)
- SucC, Succinyl-CoA synthetase, beta subunit (COG0045; EC 6.2.1.5): KPK_RS18175 (WP_002895039.1, 388 aa)
- SdhA, Succinate dehydrogenase, flavoprotein subunit (COG1053; EC 1.3.5.1): KPK_RS13865 (WP_012541875.1, 925 aa), KPK_RS18195 (WP_008805685.1, 588 aa), KPK_RS18325 (WP_008805662.1, 467 aa), KPK_RS20380 (WP_012542693.1, 558 aa), KPK_RS20390 (WP_012542694.1, 563 aa), KPK_RS24250 (WP_008807207.1, 596 aa)
- SdhB/FrdB, Succinate dehydrogenase, Fe-S protein subunit (COG0479; EC 1.3.5.1): KPK_RS24255 (WP_004177729.1, 244 aa)
- TtdA, Fumarate hydratase class I, N-terminal domain (COG1951; EC 4.2.1.2): KPK_RS02350 (WP_012540456.1, 299 aa), KPK_RS13875 (WP_008805047.1, 550 aa), KPK_RS14030 (WP_012541898.1, 548 aa)
- FumA, Fumarate hydratase class I, C-terminal domain (COG1838; EC 4.2.1.2): KPK_RS02355 (WP_012540457.1, 205 aa), KPK_RS13875 (WP_008805047.1, 550 aa), KPK_RS14030 (WP_012541898.1, 548 aa)
- FumC, Fumarase hydratase, class II (COG0114; EC 4.2.1.2): KPK_RS14025 (WP_012541897.1, 466 aa)
- Mdh, Malate dehydrogenase (COG0039; EC 1.1.1.37): KPK_RS02330 (WP_008806678.1, 312 aa), KPK_RS13120 (WP_012541768.1, 314 aa)
- AllD, Malate dehydrogenase (COG2055; EC 1.1.1.37): KPK_RS00820 (WP_012540326.1, 332 aa), KPK_RS10735 (WP_012541440.1, 359 aa), KPK_RS22855 (WP_012542948.1, 336 aa)
Not found in this genome: IcdM (COG2838)

Pathway or system: TCA cycle.
